Organism: Oryza sativa Kitaake
Source: MapMan bin assignment (PLAZA 5.0)

Scaffold nucleoporin (1):
OsKitaake02g080100

Scaffold nucleoporin (1):
OsKitaake10g026400

Scaffold nucleoporin (1):
OsKitaake06g128000

Scaffold nucleoporin (2):
OsKitaake01g448800 OsKitaake02g348100

MapMan bin: Protein translocation > nucleus > nucleocytoplasmic transport > nuclear pore complex (NPC) > inner ring
Identifier: 23.5.1.1.2
Parent bin: Protein translocation > nucleus > nucleocytoplasmic transport > nuclear pore complex (NPC)
Child terms with annotated genes: Protein translocation > nucleus > nucleocytoplasmic transport > nuclear pore complex (NPC) > inner ring > scaffold nucleoporin (NUP205) (1); Protein translocation > nucleus > nucleocytoplasmic transport > nuclear pore complex (NPC) > inner ring > scaffold nucleoporin (NUP188) (1); Protein translocation > nucleus > nucleocytoplasmic transport > nuclear pore complex (NPC) > inner ring > scaffold nucleoporin (NUP155) (1); Protein translocation > nucleus > nucleocytoplasmic transport > nuclear pore complex (NPC) > inner ring > scaffold nucleoporin (CPR5) (2)
